Solute transport > carrier-mediated transport > glycerate:glycolate transporter (PLGG1)
Daucus carota, MapMan bin assignment (PLAZA 5.0)

Identifier: 24.2.18
Parent bin: Solute transport > carrier-mediated transport

Genes assigned to this bin (1):
- DCAR_004262
